Glycosylphosphatidylinositol(GPI)-anchor biosynthesis in Drosophila yakuba
Subsystem of Path2Models BMID000000140701, a genome-scale metabolic model of Drosophila yakuba. It holds 9 reactions and 17 genes.
The model assigns no subsystems; reactions are grouped by the KEGG pathway of their KEGG reaction, so a group may be only a fragment of its pathway. Arrows are two-way because the pipeline did not curate directions.

reaction | equation | compartment | EC | gene rule | PMID
R05916_c | UDP + MNXM9315 <=> UDP-N-acetyl-alpha-D-glucosamine(2-) + a 1-phosphatidyl-1D-myo-inositol | intracellular | 2.4.1.198 | Dpm2 [Dyak_GE21356] or PIG-Q [Dyak_GE17265] or PIG-P [Dyak_GE10644] or Dyak_GE11165 or PIG-H [Dyak_GE24958] or PIG-C [Dyak_GE20693] or PIG-A [Dyak_GE13967] | -
R05919_c | Dolichyl phosphate + MNXM9293 <=> Dolichyl phosphate D-mannose + MNXM9282 | intracellular | - | PIG-X [Dyak_GE23519] or PIG-M [Dyak_GE13688] | -
R05922_c | Dolichyl phosphate D-mannose + MNXM9301 <=> MNXM7903 + Dolichyl phosphate | intracellular | 2.4.1.- | PIG-B [Dyak_GE21379] | -
MNXR60657_i | sn-glycero-3-phosphoethanolamine zwitterion + MNXM7903 <=> MNXM13348 + 1,2-diacyl-sn-glycerol | intracellular | - | PIG-F [Dyak_GE19615] or PIG-O [Dyak_GE11970] | -
MNXR59964_i | 1,2-diacyl-sn-glycerol + MNXM9300 <=> sn-glycero-3-phosphoethanolamine zwitterion + MNXM9293 | intracellular | 2.7.-.- | PIG-N [Dyak_GE21819] | -
MNXR59966_i | sn-glycero-3-phosphoethanolamine zwitterion + MNXM9331 <=> MNXM13363 + 1,2-diacyl-sn-glycerol | intracellular | 2.7.-.- | PIG-G [Dyak_GE19130] | -
MNXR36357_i | Dolichyl phosphate + MNXM9266 <=> Dolichyl phosphate D-mannose + MNXM7903 | intracellular | - | LOC6532033 [Dyak_GE14401] | -
MNXR36237_i | Dolichyl phosphate + MNXM9301 <=> Dolichyl phosphate D-mannose + MNXM9300 | intracellular | 2.4.1.- | PIG-V [Dyak_GE11632] | -
R05918_c | CoA + MNXM9282 <=> MNXM7902 + palmitoyl-CoA | intracellular | 2.3.-.- | PIG-Wa [Dyak_GE18153] | -

Genes: Dpm2, PIG-Q, PIG-P, Dyak_GE11165, PIG-H, PIG-C, PIG-A, PIG-X, PIG-M, PIG-F, PIG-O, PIG-B, PIG-N, PIG-Wa, PIG-V, LOC6532033, PIG-G